One subsystem of AGORA2 Roseburia faecis ERR2230155, a genome-scale metabolic model of Roseburia faecis ERR2230155, version 2.01: 12 reactions and 18 genes.

reaction | equation | compartment | EC | gene rule | PMID
Carbamoyl-Phosphate Synthase (Glutamine-Hydrolysing) | 2 ATP + L-glutamine + H2O + Bicarbonate → 2 ADP + Carbamoyl phosphate + L-glutamate + 2 H+ + phosphate | cytosol | 6.3.5.5 | ERR2230155.contigs.RAST.CDS.3497 and ERR2230155.contigs.RAST.CDS.3498 | -
aspartate carbamoyltransferase | L-aspartate + Carbamoyl phosphate → N-Carbamoyl-L-aspartate + H+ + phosphate | cytosol | 2.1.3.2 | ERR2230155.contigs.RAST.CDS.2960 or ERR2230155.contigs.RAST.CDS.2959 | -
Dihydroorotase | (S)-dihydroorotate + H2O ⇌ N-Carbamoyl-L-aspartate + H+ | cytosol | 3.5.2.3 | ERR2230155.contigs.RAST.CDS.3060 | -
CTP Synthase (Glutamine) | ATP + L-glutamine + H2O + UTP → ADP + CTP + L-glutamate + 2 H+ + phosphate | cytosol | 6.3.4.2 | ERR2230155.contigs.RAST.CDS.2621 | -
dihydoorotic acid dehydrogenase (quinone8) | (S)-dihydroorotate + Ubiquinone-8 → Orotate + Ubiquinol-8 | cytosol | 1.3.5.2 | ERR2230155.contigs.RAST.CDS.3058 and ERR2230155.contigs.RAST.CDS.3057 | -
Orotidine-5-phosphate pyrophosphate phosphoribosyltransferase | Orotate + 5-Phospho-alpha-D-ribose 1-diphosphate → Orotidine 5-phosphate + Diphosphate | cytosol | 2.4.2.10 | ERR2230155.contigs.RAST.CDS.3056 | -
Orotidine-5-Phosphate Decarboxylase | H+ + Orotidine 5-phosphate → CO2 + UMP | cytosol | 4.1.1.23 | ERR2230155.contigs.RAST.CDS.3059 | -
dihydroorotic acid (menaquinone-8) | (S)-dihydroorotate + Menaquinone 8 → Menaquinol 8 + Orotate | cytosol | 1.3.5.2 | ERR2230155.contigs.RAST.CDS.3058 and ERR2230155.contigs.RAST.CDS.3057 | -
Uridine Kinase (ATP:Uridine) | ATP + Uridine → ADP + H+ + UMP | cytosol | 2.7.1.213, 2.7.1.48 | ERR2230155.contigs.RAST.CDS.2964 | -
uridine kinase (GTP:Uridine) | GTP + Uridine → GDP + H+ + UMP | cytosol | 2.7.1.48 | ERR2230155.contigs.RAST.CDS.2964 | -
uridine kinase (ITP:Uridine) | ITP(3-) + Uridine → H+ + IDP(3-) + UMP | cytosol | 2.7.1.48 | ERR2230155.contigs.RAST.CDS.2964 | -
yUMP synthetase | alpha-D-Ribose 5-phosphate + uracil ⇌ H2O + Pseudouridine 5-phosphate | cytosol | 4.2.1.70 | ((ERR2230155.contigs.RAST.CDS.1430 or ERR2230155.contigs.RAST.CDS.3577) and ERR2230155.contigs.RAST.CDS.1943) or unknown genes and ERR2230155.contigs.RAST.CDS.1875 and ERR2230155.contigs.RAST.CDS.1873 and (ERR2230155.contigs.RAST.CDS.3147 or ERR2230155.contigs.RAST.CDS.1698) and unknown gene) | -

Genes: ERR2230155.contigs.RAST.CDS.2960, ERR2230155.contigs.RAST.CDS.2959, ERR2230155.contigs.RAST.CDS.3497, ERR2230155.contigs.RAST.CDS.3498, ERR2230155.contigs.RAST.CDS.2621, ERR2230155.contigs.RAST.CDS.3058, ERR2230155.contigs.RAST.CDS.3057, ERR2230155.contigs.RAST.CDS.3060, ERR2230155.contigs.RAST.CDS.3059, ERR2230155.contigs.RAST.CDS.3056, ERR2230155.contigs.RAST.CDS.2964, ERR2230155.contigs.RAST.CDS.1430, ERR2230155.contigs.RAST.CDS.3577, ERR2230155.contigs.RAST.CDS.1943, ERR2230155.contigs.RAST.CDS.1875, ERR2230155.contigs.RAST.CDS.1873, ERR2230155.contigs.RAST.CDS.3147, ERR2230155.contigs.RAST.CDS.1698

Subsystem: Pyrimidine synthesis